Acetyl-CoA biosynthesis in Izhakiella capsodis

Class: Metabolic intermediate biosynthesis. Proteins placed by automatic annotation (unreviewed entries).

Sub-pathway: acetyl-CoA from acetate
Step 1 of 2: acetate kinase (EC 2.7.2.1). Genes: ackA (SAMN05216516_10589, A0A1I4XYQ3)
  acetate + ATP = acetyl phosphate + ADP [RHEA:11352]
Step 2 of 2: phosphate acetyltransferase (EC 2.3.1.8). Genes: SAMN05216516_10588 (A0A1I4XYB5)
  acetyl-CoA + phosphate = acetyl phosphate + CoA [RHEA:19521]
